Protein export - Petrocella atlantisensis
KEGG pathway cbar03060
Organism: Petrocella atlantisensis (Prokaryotes > Bacteria > Clostridia > Petrocella)
Derived from the reference map by orthology, which does not show that the pathway is active here.
Class: Genetic Information Processing > Folding, sorting and degradation

The protein export is the active transport of proteins from the cytoplasm to the exterior of the cell, or to the periplasmic compartment in Gram-negative bacteria. The sec dependent pathway is the general protein export system that transports newly synthesized proteins into or across the cell membrane. The translocation channel is formed from a conserved trimeric membrane protein complex, called the Sec61/SecY complex. The twin-arginine translocation (Tat) pathway is another protein transport system that transports folded proteins in bacteria, archaea, and chloroplasts. Many Tat systems comprise three functionally different membrane proteins, TatA, TatB, and TatC, but TatA and TatE seem to have overlapping functions, with TatA having by far the more important role.

## Genes
  arsA (PATL70BA_1575): putative arsenical pump-driving ATPase [K01551; EC 7.3.2.7, 7.3.-.-]
  MISCRNA5: signal recognition particle 4.5S RNA [K01983]
  secA (PATL70BA_1017): translocase binding subunit (ATPase) [K03070; EC 7.4.2.8]
  secE (PATL70BA_2654): preprotein translocase subunit SecE [K03073]
  secG (PATL70BA_3142): preprotein translocase subunit SecG [K03075]
  secY (PATL70BA_2691): preprotein translocase subunit SecY [K03076]
  lepB (PATL70BA_0064): Signal peptidase I [K03100; EC 3.4.21.89]
  lepB (PATL70BA_2904): Signal peptidase I [K03100; EC 3.4.21.89]
  lspA (PATL70BA_0137): Lipoprotein signal peptidase [K03101; EC 3.4.23.36]
  lspA (PATL70BA_1350): Lipoprotein signal peptidase [K03101; EC 3.4.23.36]
  lspA (PATL70BA_3004): Lipoprotein signal peptidase [K03101; EC 3.4.23.36]
  ffh (PATL70BA_0058): signal recognition particle-like (SRP) GTPase [K03106; EC 3.6.5.4]
  ftsY (PATL70BA_0054): fused signal recognition particle receptor [K03110]
  yajC (PATL70BA_3011): preprotein translocase subunit YajC [K03210]
  secF (PATL70BA_3015): SecD/SecF fusion protein [K12257]
